A KEGG organism pathway
Organism: Leucobacter tenebrionis (Prokaryotes > Bacteria > Actinomycetota > Leucobacter)
Derived from the reference map by orthology, which does not show that the pathway is active here.

[Reaction sequence 1]
Step 1: L-Glutamyl-tRNA(Glu) => (S)-4-Amino-5-oxopentanoate. L-Glutamyl-tRNA(Glu) + NADPH + H+ <=> (S)-4-Amino-5-oxopentanoate + tRNA(Glu) + NADP+ (R04109, EC 1.2.1.70). Catalysed by glutamyl-tRNA reductase: KVY00_06235.
Step 2: (S)-4-Amino-5-oxopentanoate => 5-Aminolevulinate. 5-Aminolevulinate <=> (S)-4-Amino-5-oxopentanoate (R02272, EC 5.4.3.8). Catalysed by glutamate-1-semialdehyde 2,1-aminomutase: KVY00_06205, KVY00_14325, KVY00_14340.
Step 3: 5-Aminolevulinate => Porphobilinogen. 2 5-Aminolevulinate <=> Porphobilinogen + 2 H2O (R00036, EC 4.2.1.24). Catalysed by porphobilinogen synthase: hemB (KVY00_06210).
Step 4: Porphobilinogen => Hydroxymethylbilane. 4 Porphobilinogen + H2O <=> Hydroxymethylbilane + 4 Ammonia (R00084, EC 2.5.1.61). Catalysed by hydroxymethylbilane synthase: hemC (KVY00_06220).
Step 5: Hydroxymethylbilane => Uroporphyrinogen III. Hydroxymethylbilane <=> Uroporphyrinogen III + H2O (R03165, EC 4.2.1.75). Catalysed by uroporphyrinogen-III synthase: KVY00_10105; uroporphyrinogen III methyltransferase / synthase: KVY00_06215.
Step 6: Uroporphyrinogen III => Coproporphyrinogen III. Uroporphyrinogen III <=> Coproporphyrinogen III + 4 CO2 (R03197, EC 4.1.1.37). Catalysed by uroporphyrinogen decarboxylase: hemE (KVY00_06230).
Step 7: Coproporphyrinogen III => Coproporphyrin III. Coproporphyrinogen III + 3 Oxygen <=> Coproporphyrin III + 3 Hydrogen peroxide (R04178, EC 1.3.3.15). Catalysed by protoporphyrinogen/coproporphyrinogen III oxidase: KVY00_06225.
Step 8: Coproporphyrin III => Fe-coproporphyrin III. Fe-coproporphyrin III + 2 H+ <=> Coproporphyrin III + Fe2+ (R11329, EC 4.99.1.9). Catalysed by protoporphyrin/coproporphyrin ferrochelatase: KVY00_01440, KVY00_08405.
Step 9: Fe-coproporphyrin III => Heme. Fe-coproporphyrin III + 2 Hydrogen peroxide <=> Heme + 2 CO2 + 4 H2O (R11522, EC 1.3.98.5). Catalysed by hydrogen peroxide-dependent heme synthase: KVY00_01435.

[Reaction sequence 2 (genes listed for only part of it)]
Step 1: L-Glutamate => L-Glutamyl-tRNA(Glu). tRNA(Glu) + L-Glutamate + ATP <=> L-Glutamyl-tRNA(Glu) + Diphosphate + AMP (R05578, EC 6.1.1.17). Catalysed by glutamyl-tRNA synthetase: gluQRS (KVY00_00200), gltX (KVY00_15080).
Step 2: L-Glutamyl-tRNA(Glu) => (S)-4-Amino-5-oxopentanoate. Reaction R04109 (KVY00_06235), as in step 1 of reaction sequence 1.
Step 3: (S)-4-Amino-5-oxopentanoate => 5-Aminolevulinate. Reaction R02272 (KVY00_06205, KVY00_14325, KVY00_14340), as in step 2 of reaction sequence 1.
Step 4: 5-Aminolevulinate => Porphobilinogen. Reaction R00036 (hemB), as in step 3 of reaction sequence 1.
Step 5: Porphobilinogen => Hydroxymethylbilane. Reaction R00084 (hemC), as in step 4 of reaction sequence 1.
Step 6: Hydroxymethylbilane => Uroporphyrinogen III. Reaction R03165 (KVY00_10105, KVY00_06215), as in step 5 of reaction sequence 1.
Step 7: Uroporphyrinogen III => Coproporphyrinogen III. Reaction R03197 (hemE), as in step 6 of reaction sequence 1.
Step 8: Coproporphyrinogen III => Protoporphyrinogen IX. Reaction R03220 or R06895. No gene is listed for this step.
Step 9: Protoporphyrinogen IX => Protoporphyrin. Protoporphyrinogen IX + 3 Oxygen <=> Protoporphyrin + 3 Hydrogen peroxide (R03222, EC 1.3.3.4). Catalysed by protoporphyrinogen/coproporphyrinogen III oxidase: KVY00_06225.
Step 10: Protoporphyrin => Heme. Protoporphyrin + Fe2+ <=> Heme + 2 H+ (R00310, EC 4.98.1.1). Catalysed by protoporphyrin/coproporphyrin ferrochelatase: KVY00_01440, KVY00_08405.

[Further reactions]
  Uroporphyrinogen III => Precorrin 2. 2 S-Adenosyl-L-methionine + Uroporphyrinogen III <=> 2 S-Adenosyl-L-homocysteine + Precorrin 2 (R03194, EC 2.1.1.107). Catalysed by uroporphyrinogen III methyltransferase / synthase: KVY00_06215.
  Uroporphyrinogen I => Coproporphyrinogen I. Uroporphyrinogen I <=> Coproporphyrinogen I + 4 CO2 (R04972, EC 4.1.1.37). Catalysed by uroporphyrinogen decarboxylase: hemE.
  Heme => Heme O. Heme + H2O + trans,trans-Farnesyl diphosphate <=> Heme O + Diphosphate (R07411, EC 2.5.1.141). Catalysed by heme o synthase: KVY00_00710.
  Heme O => Heme A. Heme O + H2O + 2 Acceptor <=> Heme A + 2 Reduced acceptor (R07412, EC 1.17.99.9). Catalysed by heme a synthase: KVY00_00700.
  Heme => Biliverdin + Fe2+. Heme + 6 Reduced ferredoxin + 3 Oxygen + 6 H+ <=> Biliverdin + Fe2+ + CO + 6 Oxidized ferredoxin + 3 H2O (R11579, EC 1.14.15.20). Catalysed by heme oxygenase (biliverdin-producing, ferredoxin): KVY00_07580.

The pathway described above: Porphyrin metabolism - Leucobacter tenebrionis
KEGG pathway ltn00860
Class: Metabolism > Metabolism of cofactors and vitamins

[Modules complete in this genome]
  Heme biosynthesis, bacteria, glutamyl-tRNA => coproporphyrin III => heme (M00926)
